EMBL GEMs Halarsenatibacter silvermanii SLAS 1: Glycine, serine, alanine, and threonine metabolism
Organism: Halarsenatibacter silvermanii SLAS 1
3 reactions and 3 genes.
The model file names no subsystems; reactions are grouped by the subsystem or pathway that their identifiers have in BiGG, VMH, KEGG or MetaCyc, so a group may be only a fragment of its pathway.

- L-Homoserine + NAD+ <=> L-Aspartate 4-semialdehyde + H+ + NADH in the cytosol. HSDx (EC 1.1.1.3), encoded by WP_089759775.1.
- L-Allo-threonine => Acetaldehyde + Glycine in the cytosol. L-allo-Threonine Aldolase (EC 4.1.2.5), encoded by WP_089761900.1.
- L-Threonine => Acetaldehyde + Glycine in the cytosol. Threonine aldolase (EC 4.1.2.5), encoded by WP_089761546.1 or WP_089761900.1.

Genes: WP_089759775.1, WP_089761900.1, WP_089761546.1